TRAPPC2: predicted functional interactions
Reactome functional interaction network. Organism: Homo sapiens.

- TRAPPC2 has a predicted functional interaction (classifier score) with ARL1 (0.89), RAB1A (0.89), RAB1B (0.89), RABGEF1 (0.89), SEC23B (0.89), SEC24A (0.92), SEC24B (0.89), STX18 (0.88), TRAPPC1 (0.96), TRAPPC10 (0.96), TRAPPC2L (0.92), TRAPPC3 (0.99), TRAPPC3L (0.95), TRAPPC4 (0.92), TRAPPC5 (0.99), TRAPPC6A (0.95), TRAPPC6B (0.92), TRAPPC8 (0.94), TRAPPC9 (0.97), VPS45 (0.89).